Riboflavin biosynthesis in Longimonas halophila

Class: Cofactor biosynthesis. Proteins placed by automatic annotation (unreviewed entries).

Sub-pathway: 2-hydroxy-3-oxobutyl phosphate from D-ribulose 5-phosphate
Step 1 of 1: 3,4-dihydroxy-2-butanone-4-phosphate synthase (EC 4.1.99.12). Genes: ribB (CRI93_03475, A0A2H3NP57)
  D-ribulose 5-phosphate = (2S)-2-hydroxy-3-oxobutyl phosphate + formate + H(+) [RHEA:18457]

Sub-pathway: 5-amino-6-(D-ribitylamino)uracil from GTP
Step 1 of 4: GTP cyclohydrolase II (EC 3.5.4.25). Genes: ribA (CRI93_02080, A0A2H3NR45)
  GTP + 4 H2O = 2,5-diamino-6-hydroxy-4-(5-phosphoribosylamino)-pyrimidine + formate + 2 phosphate + 3 H(+) [RHEA:23704]
Step 2 of 4: diaminohydroxyphosphoribosylaminopyrimidine deaminase (EC 3.5.4.26); 5-amino-6-(5-phosphoribosylamino)uracil reductase (EC 1.1.1.193). Genes: ribD (CRI93_14245, A0A2H3NI56)
  2,5-diamino-6-hydroxy-4-(5-phosphoribosylamino)-pyrimidine + H2O + H(+) = 5-amino-6-(5-phospho-D-ribosylamino)uracil + NH4(+) [RHEA:21868]
  5-amino-6-(5-phospho-D-ribitylamino)uracil + NADP(+) = 5-amino-6-(5-phospho-D-ribosylamino)uracil + NADPH + H(+) [RHEA:17845]

Sub-pathway: riboflavin from 2-hydroxy-3-oxobutyl phosphate and 5-amino-6-(D-ribitylamino)uracil
Step 1 of 2: 6,7-dimethyl-8-ribityllumazine synthase (EC 2.5.1.78). Genes: ribH (CRI93_14600, A0A2H3NKS3)
  (2S)-2-hydroxy-3-oxobutyl phosphate + 5-amino-6-(D-ribitylamino)uracil = 6,7-dimethyl-8-(1-D-ribityl)lumazine + phosphate + 2 H2O + H(+) [RHEA:26152]
